Carbon fixation pathways in prokaryotes - Aedoeadaptatus ivorii
KEGG pathway piv00720
Organism: Aedoeadaptatus ivorii (Prokaryotes > Bacteria > other Bacillota > Aedoeadaptatus)
The steps and any description are KEGG's general ones. This genome's genes are matched to them by orthology.
Class: Metabolism > Energy metabolism

[Phosphate acetyltransferase-acetate kinase pathway, acetyl-CoA => acetate (module M00579, complete in this genome)]
Step 1: Acetyl-CoA <=> Acetyl phosphate. Acetyl-CoA + Orthophosphate <=> CoA + Acetyl phosphate (R00230, EC 2.3.1.8). Catalysed by phosphate acetyltransferase: pta (NCTC13079_00329).
Step 2: Acetyl phosphate <=> Acetate. ATP + Acetate <=> ADP + Acetyl phosphate (R00315, EC 2.7.2.1). Catalysed by acetate kinase: ackA (NCTC13079_00786).

[Further reactions]
Acetoacetyl-CoA => Acetyl-CoA. 2 Acetyl-CoA <=> CoA + Acetoacetyl-CoA (R00238, EC 2.3.1.9). Catalysed by acetyl-CoA C-acetyltransferase: thlA (NCTC13079_01505).
Acetyl-CoA => Pyruvate. 2 Reduced ferredoxin + Acetyl-CoA + CO2 + 2 H+ <=> 2 Oxidized ferredoxin + Pyruvate + CoA (R01196, EC 1.2.7.1, 1.2.7.11). Catalysed by 2-oxoglutarate/2-oxoacid ferredoxin oxidoreductase subunit alpha: porA_1 (NCTC13079_00397); 2-oxoglutarate/2-oxoacid ferredoxin oxidoreductase subunit beta: NCTC13079_00396; pyruvate-ferredoxin/flavodoxin oxidoreductase: porA_3 (NCTC13079_01106), porA_2 (NCTC13079_00669).
Acetyl-CoA => Pyruvate. Pyruvate + CoA + Oxidized flavodoxin <=> Acetyl-CoA + CO2 + Reduced flavodoxin (R10866, EC 1.2.8.1). Catalysed by pyruvate-ferredoxin/flavodoxin oxidoreductase: porA_3, porA_2.
Pyruvate => Phosphoenolpyruvate. ATP + Pyruvate + H2O <=> AMP + Phosphoenolpyruvate + Orthophosphate (R00199, EC 2.7.9.2). Catalysed by pyruvate, water dikinase: ppsA (NCTC13079_00964).
Pyruvate => Oxaloacetate. ATP + Pyruvate + HCO3- <=> ADP + Orthophosphate + Oxaloacetate (R00344, EC 6.4.1.1). Catalysed by pyruvate carboxylase: cfiB (NCTC13079_00682).
Succinyl-CoA => 2-Oxoglutarate. 2 Reduced ferredoxin + Succinyl-CoA + CO2 + 2 H+ <=> 2 Oxidized ferredoxin + 2-Oxoglutarate + CoA (R01197, EC 1.2.7.11, 1.2.7.3). Catalysed by 2-oxoglutarate/2-oxoacid ferredoxin oxidoreductase subunit alpha: porA_1; 2-oxoglutarate/2-oxoacid ferredoxin oxidoreductase subunit beta: NCTC13079_00396; 2-oxoglutarate ferredoxin oxidoreductase subunit delta: NCTC13079_00398; 2-oxoglutarate ferredoxin oxidoreductase subunit gamma: porC (NCTC13079_00395).
Isocitrate => cis-Aconitate. Isocitrate <=> cis-Aconitate + H2O (R01900, EC 4.2.1.3). Catalysed by aconitate hydratase: dmdA (NCTC13079_01415).
cis-Aconitate => Citrate. Citrate <=> cis-Aconitate + H2O (R01325, EC 4.2.1.3). Catalysed by aconitate hydratase: dmdA.
Formate + Tetrahydrofolate => 10-Formyltetrahydrofolate. Tetrahydrofolate + Formate + ATP <=> ADP + Orthophosphate + 10-Formyltetrahydrofolate (R00943, EC 6.3.4.3). Catalysed by formate--tetrahydrofolate ligase: fhs (NCTC13079_00760).
10-Formyltetrahydrofolate => 5,10-Methenyltetrahydrofolate. 5,10-Methenyltetrahydrofolate + H2O <=> 10-Formyltetrahydrofolate + H+ (R01655, EC 3.5.4.9). Catalysed by methylenetetrahydrofolate dehydrogenase (NADP+) / methenyltetrahydrofolate cyclohydrolase: folD (NCTC13079_00946).
5,10-Methenyltetrahydrofolate => 5,10-Methylenetetrahydrofolate. 5,10-Methylenetetrahydrofolate + NADP+ <=> 5,10-Methenyltetrahydrofolate + NADPH (R01220, EC 1.5.1.5). Catalysed by methylenetetrahydrofolate dehydrogenase (NADP+) / methenyltetrahydrofolate cyclohydrolase: folD.
Fumarate <=> Succinate. Fumarate + Coenzyme M + Coenzyme B <=> Succinate + Coenzyme M 7-mercaptoheptanoylthreonine-phosphate heterodisulfide (R10660, EC 1.3.4.1). Catalysed by fumarate reductase (CoM/CoB) subunit B: NCTC13079_01033.

[Modules complete in this genome]
Phosphate acetyltransferase-acetate kinase pathway, acetyl-CoA => acetate (M00579)
